# Lysine biosynthesis - Actinacidiphila reveromycinica
KEGG pathway arev00300
Organism: Actinacidiphila reveromycinica (Prokaryotes > Bacteria > Actinomycetota > Actinacidiphila)
The steps and any description are KEGG's general ones. This genome's genes are matched to them by orthology.
Class: Metabolism > Amino acid metabolism

## Lysine biosynthesis, succinyl-DAP pathway, aspartate => lysine (module M00016, complete in this genome)
1. L-Aspartate => 4-Phospho-L-aspartate. ATP + L-Aspartate <=> ADP + 4-Phospho-L-aspartate (R00480, EC 2.7.2.4). Catalysed by aspartate kinase: RVR_4638.
2. 4-Phospho-L-aspartate => L-Aspartate 4-semialdehyde. L-Aspartate 4-semialdehyde + Orthophosphate + NADP+ <=> 4-Phospho-L-aspartate + NADPH + H+ (R02291, EC 1.2.1.11). Catalysed by aspartate-semialdehyde dehydrogenase: RVR_5710.
3. L-Aspartate 4-semialdehyde => (2S,4S)-4-Hydroxy-2,3,4,5-tetrahydrodipicolinate. L-Aspartate 4-semialdehyde + Pyruvate <=> (2S,4S)-4-Hydroxy-2,3,4,5-tetrahydrodipicolinate + H2O (R10147, EC 4.3.3.7). Catalysed by 4-hydroxy-tetrahydrodipicolinate synthase: RVR_805.
4. (2S,4S)-4-Hydroxy-2,3,4,5-tetrahydrodipicolinate => 2,3,4,5-Tetrahydrodipicolinate. 2,3,4,5-Tetrahydrodipicolinate + NAD+ + H2O <=> (2S,4S)-4-Hydroxy-2,3,4,5-tetrahydrodipicolinate + NADH + H+ (R04198, EC 1.17.1.8). Catalysed by 4-hydroxy-tetrahydrodipicolinate reductase: RVR_7653. Alternatively: 2,3,4,5-Tetrahydrodipicolinate + NADP+ + H2O <=> (2S,4S)-4-Hydroxy-2,3,4,5-tetrahydrodipicolinate + NADPH + H+ (R04199, EC 1.17.1.8). Catalysed by 4-hydroxy-tetrahydrodipicolinate reductase: RVR_7653.
5. 2,3,4,5-Tetrahydrodipicolinate => N-Succinyl-2-L-amino-6-oxoheptanedioate. Succinyl-CoA + 2,3,4,5-Tetrahydrodipicolinate + H2O <=> CoA + N-Succinyl-2-L-amino-6-oxoheptanedioate (R04365, EC 2.3.1.117). Catalysed by 2,3,4,5-tetrahydropyridine-2,6-dicarboxylate N-succinyltransferase: RVR_1983.
6. N-Succinyl-2-L-amino-6-oxoheptanedioate <=> N-Succinyl-LL-2,6-diaminoheptanedioate. N-Succinyl-LL-2,6-diaminoheptanedioate + 2-Oxoglutarate <=> N-Succinyl-2-L-amino-6-oxoheptanedioate + L-Glutamate (R04475, EC 2.6.1.17). Catalysed by acetylornithine/N-succinyldiaminopimelate aminotransferase: RVR_1210; N-succinyldiaminopimelate aminotransferase: RVR_5567.
7. N-Succinyl-LL-2,6-diaminoheptanedioate => LL-2,6-Diaminoheptanedioate. N-Succinyl-LL-2,6-diaminoheptanedioate + H2O <=> Succinate + LL-2,6-Diaminoheptanedioate (R02734, EC 3.5.1.18). Catalysed by succinyl-diaminopimelate desuccinylase: RVR_6706.
8. LL-2,6-Diaminoheptanedioate <=> meso-2,6-Diaminoheptanedioate (R02735, EC 5.1.1.7). Catalysed by diaminopimelate epimerase: RVR_7772.
9. meso-2,6-Diaminoheptanedioate => L-Lysine. meso-2,6-Diaminoheptanedioate <=> L-Lysine + CO2 (R00451, EC 4.1.1.20). Catalysed by diaminopimelate decarboxylase: RVR_7163, RVR_8453.

## Further reactions
  2-Oxoadipate <=> L-2-Aminoadipate. L-2-Aminoadipate + 2-Oxoglutarate <=> 2-Oxoadipate + L-Glutamate (R01939, EC 2.6.1.39). Catalysed by 2-aminoadipate transaminase: RVR_3861.
  meso-2,6-Diaminoheptanedioate => UDP-N-acetylmuramoyl-L-alanyl-gamma-D-glutamyl-meso-2,6-diaminopimelate. ATP + UDP-N-acetylmuramoyl-L-alanyl-D-glutamate + meso-2,6-Diaminoheptanedioate <=> ADP + Orthophosphate + UDP-N-acetylmuramoyl-L-alanyl-gamma-D-glutamyl-meso-2,6-diaminopimelate (R02788, EC 6.3.2.13). Catalysed by UDP-N-acetylmuramoyl-L-alanyl-D-glutamate--2,6-diaminopimelate ligase: RVR_2227.
  UDP-N-acetylmuramoyl-L-alanyl-gamma-D-glutamyl-meso-2,6-diaminopimelate => UDP-N-acetylmuramoyl-L-alanyl-D-glutamyl-6-carboxy-L-lysyl-D-alanyl-D-alanine. ATP + UDP-N-acetylmuramoyl-L-alanyl-gamma-D-glutamyl-meso-2,6-diaminopimelate + D-Alanyl-D-alanine <=> ADP + Orthophosphate + UDP-N-acetylmuramoyl-L-alanyl-D-glutamyl-6-carboxy-L-lysyl-D-alanyl-D-alanine (R04617, EC 6.3.2.10). Catalysed by UDP-N-acetylmuramoyl-tripeptide--D-alanyl-D-alanine ligase: RVR_2226.
  L-Homoserine <=> L-Aspartate 4-semialdehyde. L-Homoserine + NAD+ <=> L-Aspartate 4-semialdehyde + NADH + H+ (R01773, EC 1.1.1.3). Catalysed by homoserine dehydrogenase: RVR_7166.
  L-Homoserine <=> L-Aspartate 4-semialdehyde. L-Homoserine + NADP+ <=> L-Aspartate 4-semialdehyde + NADPH + H+ (R01775, EC 1.1.1.3). Catalysed by homoserine dehydrogenase: RVR_7166.

## Modules complete in this genome
  Lysine biosynthesis, succinyl-DAP pathway, aspartate => lysine (M00016)
